Organism: Oropetium thomaeum
Source: OthomaeumCyc enzyme list, placed on PMN pathways by enzyme name (computationally predicted pathway/genome database)

Steps:
1. an acetoacetyl-[acp] + NADPH + H+ => a (3R)-3-hydroxybutanoyl-[acp] + NADP+ (EC 1.1.1.100)
   no enzyme is linked to this step in the database
2. a (3R)-3-hydroxybutanoyl-[acp] => H2O + a (2E)-but-2-enoyl-[acp] (EC 4.2.1.59)
   no enzyme is linked to this step in the database
3. a (2E)-but-2-enoyl-[acp] + NADH + H+ => a butanoyl-[acp] + NAD+ (EC 1.3.1.9)
   no enzyme is linked to this step in the database
4. a butanoyl-[acp] + a malonyl-[acp] + H+ => a 3-oxohexanoyl-[acp] + CO2 + a soluble [acyl-carrier protein] (EC 2.3.1.179, 2.3.1.41)
   no enzyme is linked to this step in the database
5. a 3-oxohexanoyl-[acp] + NADPH + H+ => a (3R)-3-hydroxyhexanoyl-[acp] + NADP+ (EC 1.1.1.100)
   no enzyme is linked to this step in the database
6. a (3R)-3-hydroxyhexanoyl-[acp] => a (2E)-hex-2-enoyl-[acp] + H2O (EC 4.2.1.59)
   no enzyme is linked to this step in the database
7. a (2E)-hex-2-enoyl-[acp] + NADH + H+ => a hexanoyl-[acp] + NAD+ (EC 1.3.1.9)
   no enzyme is linked to this step in the database
8. a hexanoyl-[acp] + a malonyl-[acp] + H+ => a 3-oxooctanoyl-[acp] + CO2 + a soluble [acyl-carrier protein] (EC 2.3.1.179, 2.3.1.41)
   no enzyme is linked to this step in the database
9. a 3-oxooctanoyl-[acp] + NADPH + H+ => a (3R)-3-hydroxyoctanoyl-[acp] + NADP+ (EC 1.1.1.100)
   no enzyme is linked to this step in the database
10. a (3R)-3-hydroxyoctanoyl-[acp] => a (2E)-oct-2-enoyl-[acp] + H2O (EC 4.2.1.59)
   no enzyme is linked to this step in the database
11. a (2E)-oct-2-enoyl-[acp] + NADH + H+ => an octanoyl-[acp] + NAD+ (EC 1.3.1.9)
   no enzyme is linked to this step in the database
12. an octanoyl-[acp] + a malonyl-[acp] + H+ => a 3-oxodecanoyl-[acp] + CO2 + a soluble [acyl-carrier protein] (EC 2.3.1.179, 2.3.1.41)
   no enzyme is linked to this step in the database
13. a 3-oxodecanoyl-[acp] + NADPH + H+ => a (3R)-3-hydroxydecanoyl-[acp] + NADP+ (EC 1.1.1.100)
   no enzyme is linked to this step in the database
14. a (3R)-3-hydroxydecanoyl-[acp] => a (2E)-dec-2-enoyl-[acp] + H2O (EC 4.2.1.59)
   no enzyme is linked to this step in the database
15. a (2E)-dec-2-enoyl-[acp] + NADH + H+ => a decanoyl-[acp] + NAD+ (EC 1.3.1.9)
   no enzyme is linked to this step in the database
16. a decanoyl-[acp] + a malonyl-[acp] + H+ => a 3-oxododecanoyl-[acp] + CO2 + a soluble [acyl-carrier protein] (EC 2.3.1.179, 2.3.1.41)
   no enzyme is linked to this step in the database
17. a 3-oxododecanoyl-[acp] + NADPH + H+ => a (3R)-3-hydroxydodecanoyl-[acp] + NADP+ (EC 1.1.1.100)
   no enzyme is linked to this step in the database
18. a (3R)-3-hydroxydodecanoyl-[acp] => a (2E)-dodec-2-enoyl-[acp] + H2O (EC 4.2.1.59)
   no enzyme is linked to this step in the database
19. a (2E)-dodec-2-enoyl-[acp] + NADH + H+ => a dodecanoyl-[acp] + NAD+ (EC 1.3.1.9)
   no enzyme is linked to this step in the database
20. a dodecanoyl-[acp] + a malonyl-[acp] + H+ => a 3-oxotetradecanoyl-[acp] + CO2 + a soluble [acyl-carrier protein] (EC 2.3.1.41, 2.3.1.179)
   no enzyme is linked to this step in the database
21. a 3-oxotetradecanoyl-[acp] + NADPH + H+ => a (3R)-3-hydroxytetradecanoyl-[acp] + NADP+ (EC 1.1.1.100)
   no enzyme is linked to this step in the database
22. a (3R)-3-hydroxytetradecanoyl-[acp] => a (2E)-tetradec-2-enoyl-[acp] + H2O (EC 4.2.1.59)
   no enzyme is linked to this step in the database
23. a (2E)-tetradec-2-enoyl-[acp] + NADH + H+ => a myristoyl-[acp] + NAD+ (EC 1.3.1.9)
   no enzyme is linked to this step in the database
24. a myristoyl-[acp] + a malonyl-[acp] + H+ => a 3-oxohexadecanoyl-[acp] + CO2 + a soluble [acyl-carrier protein] (EC 2.3.1.179, 2.3.1.41)
   no enzyme is linked to this step in the database
25. a 3-oxohexadecanoyl-[acp] + NADPH + H+ => a (3R)-3-hydroxyhexadecanoyl-[acp] + NADP+ (EC 1.1.1.100)
   no enzyme is linked to this step in the database
26. a (3R)-3-hydroxyhexadecanoyl-[acp] => H2O + a (2E)-hexadec-2-enoyl-[acp] (EC 4.2.1.59)
   no enzyme is linked to this step in the database
27. a (2E)-hexadec-2-enoyl-[acp] + NADH + H+ => a palmitoyl-[acp] + NAD+ (EC 1.3.1.9)
   no enzyme is linked to this step in the database
28. a palmitoyl-[acp] + H2O => palmitate + a soluble [acyl-carrier protein] + H+ (EC 3.1.2.14)
   no enzyme is linked to this step in the database
29. palmitate + coenzyme A + ATP => palmitoyl-CoA + diphosphate + AMP (EC 6.2.1.3)
   enzyme: palmitate-CoA ligase, encoded by Oropetium_20150105_24005, Oropetium_20150105_20552, Oropetium_20150105_20990, Oropetium_20150105_15435, Oropetium_20150105_14932, Oropetium_20150105_15079, Oropetium_20150105_10974, Oropetium_20150105_10849, Oropetium_20150105_27050, Oropetium_20150105_27051, Oropetium_20150105_11729, Oropetium_20150105_11590, Oropetium_20150105_11727
30. a dodecanoyl-[acp] + H2O => a soluble [acyl-carrier protein] + laurate + H+ (EC 3.1.2.21)
   no enzyme is linked to this step in the database
   follows step 19
31. laurate + coenzyme A + ATP => lauroyl-CoA + diphosphate + AMP (EC 6.2.1.2, 6.2.1.3)
   no enzyme is linked to this step in the database

Genes (13): Oropetium_20150105_24005, Oropetium_20150105_20552, Oropetium_20150105_20990, Oropetium_20150105_15435, Oropetium_20150105_14932, Oropetium_20150105_15079, Oropetium_20150105_10974, Oropetium_20150105_10849, Oropetium_20150105_27050, Oropetium_20150105_27051, Oropetium_20150105_11729, Oropetium_20150105_11590, Oropetium_20150105_11727

The pathway described above is: palmitate biosynthesis II (bacteria and plants)

Identifier: PWY-5971
Synonyms: palmitate biosynthesis II (bacteria and plant cytoplasm)
Pathway class: Palmitate Biosynthesis
Part of: superpathway of fatty acid biosynthesis II (plant)
Linked pathways: an acetoacetyl-[acp] -> fatty acid biosynthesis initiation I; an octanoyl-[acp] -> lipoate biosynthesis and incorporation I; a (2E)-dec-2-enoyl-[acp] -> (5Z)-dodecenoate biosynthesis I; a (3R)-3-hydroxytetradecanoyl-[acp] -> lipid IVA biosynthesis
Evidence in the reference record: experimental

Summary (from the reference record of this pathway):
Palmitate is one of the most common saturated fatty acids found in animals and plants. It was discovered by Edmond Frémy in 1840 in saponified palm oil, of which it is a major component, and was named "palmitique". Palmitate is synthesized by stepwise condensation of C2 units to a growing acyl chain. Each elongation cycle results in the addition of two carbons to the acyl chain, and consists of four separate reactions. The first step is the condensation of a C2 unit with the nascent [acp]-bound acyl, forming a beta-ketoacyl-[acp] and CO2. This step is followed by reduction to a (3R)-3-hydroxyacyl-[acp], dehydration to a trans-delta2-enoyl-acyl-[acp], and a final reduction to form the elongated fatty acid-[acp]. This chain of event repeats itself several times, until the final product, palmitoyl-[acp], is formed. In plants, condensing enzyme KASI catalyzes the elongation cycle from C4 to C16 carbon length, and uses malonyl-ACP as the donor of C2 units. On the other hand, animals and lower eukaryotes such as yeast use malonyl-CoA as the C2 donor. Palmitoyl-[acp] is further extended to stearoyl-[acp] (see stearate biosynthesis II (bacteria and plants)) by condensing enzyme KASII. Additional specific condensing enzymes are required for further chain elongation to synthesize very long chain fatty acids (see very long chain fatty acid biosynthesis I).
